# RNA biosynthesis > RNA polymerase II-dependent transcription > transcription co-activation > TFIId complex > component HAF/TAF1

Organism: Manihot esculenta
Source: MapMan bin assignment (MapMan store resource 540)

Genes assigned to this bin (1):
- LOC110619319 (transcription initiation factor TFIID subunit 1)

Identifier: 15.3.4.2.2
Parent bin: RNA biosynthesis > RNA polymerase II-dependent transcription > transcription co-activation > TFIId complex
